CTP biosynthesis via de novo pathway in Paludifilum halophilum

Class: Pyrimidine metabolism. Proteins placed by automatic annotation (unreviewed entries).

Sub-pathway: UDP from UMP (UMPK route)
Step 1 of 1: UMP kinase (EC 2.7.4.22). Genes: pyrH (CHM34_00145, A0A235BD01)
  UMP + ATP = UDP + ADP [RHEA:24400]

Sub-pathway: CTP from UDP
Step 2 of 2: CTP synthase (glutamine hydrolyzing) (EC 6.3.4.2). Genes: pyrG (CHM34_07640, A0A235B6Q4)
  UTP + L-glutamine + ATP + H2O = CTP + L-glutamate + ADP + phosphate + 2 H(+) [RHEA:26426]
  UTP + NH4(+) + ATP = CTP + ADP + phosphate + 2 H(+) [RHEA:16597]
  L-glutamine + H2O = L-glutamate + NH4(+) [RHEA:15889]
